# A6IC60
Organism: Rattus norvegicus (translated from human by orthology)
Identifier: A6IC60

Regulation collected from pathway and interaction resources:
- A6K2Q5 acts on A6IC60 [Cellinker; PMID 32589946]
- Cntn1 (Contactin-1) acts on A6IC60 [Cellinker, Wang; PMID 32589946]
- Nrp2 acts on A6IC60 [Cellinker; PMID 32589946]
- Prkca inhibits A6IC60 [CA1, Cui2007, Wang; PMID 8999969]
- Signalling regulators without a cited paper, each acts on A6IC60: A6J4J4 [SPIKE]
- A0A0G2JSI8 regulates transcription of A6IC60 [HTRIdb; PMID 20610535]
- Binding partners, no direction known: Abl1 [DOMINO, SPIKE; PMID 17474147]; Cntnap1 [HPRD, Wang; PMID 11839274]; Crk [DOMINO, SPIKE; PMID 17474147]; Fyn [DOMINO, SPIKE; PMID 17474147]; Nck1 [DOMINO, SPIKE; PMID 17474147]